Coenzyme metabolism > molybdenum cofactor biosynthesis > modification > molybdopterin sulfurase (ABA3)
Spirodela polyrhiza, MapMan bin assignment (PLAZA 5.0)

Identifier: 7.1.4.1
Parent bin: Coenzyme metabolism > molybdenum cofactor biosynthesis > modification

Genes assigned to this bin (1):
- Spipo0G0041400
